Pathway: Glycolysis / Gluconeogenesis - Punctularia strigosozonata
KEGG pathway psq00010
Organism: Punctularia strigosozonata (Eukaryotes > Fungi > Basidiomycetes > Agaricomycetes)
Genes are placed on KEGG's reference pathway by orthology. The organism may not use every step.
Class: Metabolism > Carbohydrate metabolism

Glycolysis is the process of converting glucose into pyruvate and generating small amounts of ATP (energy) and NADH (reducing power). It is a central pathway that produces important precursor metabolites: six-carbon compounds of glucose-6P and fructose-6P and three-carbon compounds of glycerone-P, glyceraldehyde-3P, glycerate-3P, phosphoenolpyruvate, and pyruvate. Acetyl-CoA, another important precursor metabolite, is produced by oxidative decarboxylation of pyruvate. When the enzyme genes of this pathway are examined in completely sequenced genomes, the reaction steps of three-carbon compounds from glycerone-P to pyruvate form a conserved core module, which is found in almost all organisms and which sometimes contains operon structures in bacterial genomes. Gluconeogenesis is a synthesis pathway of glucose from noncarbohydrate precursors. It is essentially a reversal of glycolysis with minor variations of alternative paths.

Glycolysis (Embden-Meyerhof pathway), glucose => pyruvate (module M00001, complete in this genome)
1) alpha-D-Glucose => alpha-D-Glucose 6-phosphate. ATP + alpha-D-Glucose <=> ADP + alpha-D-Glucose 6-phosphate (R01786, EC 2.7.1.1). Catalysed by hexokinase: PUNSTDRAFT_81279, PUNSTDRAFT_64859.
2) alpha-D-Glucose 6-phosphate <=> D-Fructose 6-phosphate (R13199, EC 5.3.1.9). Catalysed by glucose-6-phosphate isomerase: PUNSTDRAFT_87385.
3) D-Fructose 6-phosphate => D-Fructose 1,6-bisphosphate. ATP + D-Fructose 6-phosphate <=> ADP + D-Fructose 1,6-bisphosphate (R00756, EC 2.7.1.11). Catalysed by 6-phosphofructokinase 1: PUNSTDRAFT_43988.
4) D-Fructose 1,6-bisphosphate <=> Glycerone phosphate + D-Glyceraldehyde 3-phosphate (R01068, EC 4.1.2.13). Catalysed by fructose-bisphosphate aldolase, class II: PUNSTDRAFT_134528.
5) Glycerone phosphate <=> D-Glyceraldehyde 3-phosphate. D-Glyceraldehyde 3-phosphate <=> Glycerone phosphate (R01015, EC 5.3.1.1). Catalysed by triosephosphate isomerase (TIM): PUNSTDRAFT_54954.
6) D-Glyceraldehyde 3-phosphate <=> 3-Phospho-D-glyceroyl phosphate. D-Glyceraldehyde 3-phosphate + Orthophosphate + NAD+ <=> 3-Phospho-D-glyceroyl phosphate + NADH + H+ (R01061, EC 1.2.1.12). Catalysed by glyceraldehyde 3-phosphate dehydrogenase (phosphorylating): PUNSTDRAFT_47090.
7) 3-Phospho-D-glyceroyl phosphate <=> 3-Phospho-D-glycerate. ATP + 3-Phospho-D-glycerate <=> ADP + 3-Phospho-D-glyceroyl phosphate (R01512, EC 2.7.2.3). Catalysed by phosphoglycerate kinase: PUNSTDRAFT_88212.
8) 3-Phospho-D-glycerate <=> 2-Phospho-D-glycerate. 2-Phospho-D-glycerate <=> 3-Phospho-D-glycerate (R01518, EC 5.4.2.11, 5.4.2.12). Catalysed by 2,3-bisphosphoglycerate-independent phosphoglycerate mutase: PUNSTDRAFT_76057; 2,3-bisphosphoglycerate-dependent phosphoglycerate mutase: PUNSTDRAFT_114629.
9) 2-Phospho-D-glycerate <=> Phosphoenolpyruvate. 2-Phospho-D-glycerate <=> Phosphoenolpyruvate + H2O (R00658, EC 4.2.1.11). Catalysed by enolase 1/2/3: PUNSTDRAFT_141433.
10) Phosphoenolpyruvate => Pyruvate. ATP + Pyruvate <=> ADP + Phosphoenolpyruvate (R00200, EC 2.7.1.40). Catalysed by pyruvate kinase: PUNSTDRAFT_129757.

Gluconeogenesis, oxaloacetate => fructose-6P (module M00003, complete in this genome)
1) Oxaloacetate => Phosphoenolpyruvate. ATP + Oxaloacetate <=> ADP + Phosphoenolpyruvate + CO2 (R00341, EC 4.1.1.49). Catalysed by phosphoenolpyruvate carboxykinase (ATP): PUNSTDRAFT_43097.
2) Phosphoenolpyruvate <=> 2-Phospho-D-glycerate. Reaction R00658 (PUNSTDRAFT_141433), as in step 9 of module M00001.
3) 2-Phospho-D-glycerate <=> 3-Phospho-D-glycerate. Reaction R01518 (PUNSTDRAFT_76057, PUNSTDRAFT_114629), as in step 8 of module M00001.
4) 3-Phospho-D-glycerate <=> 3-Phospho-D-glyceroyl phosphate. Reaction R01512 (PUNSTDRAFT_88212), as in step 7 of module M00001.
5) 3-Phospho-D-glyceroyl phosphate <=> D-Glyceraldehyde 3-phosphate. Reaction R01061 (PUNSTDRAFT_47090), as in step 6 of module M00001.
6) D-Glyceraldehyde 3-phosphate <=> Glycerone phosphate. Reaction R01015 (PUNSTDRAFT_54954), as in step 5 of module M00001.
7) Glycerone phosphate + D-Glyceraldehyde 3-phosphate <=> D-Fructose 1,6-bisphosphate. Reaction R01068 (PUNSTDRAFT_134528), as in step 4 of module M00001.
8) D-Fructose 1,6-bisphosphate => D-Fructose 6-phosphate. D-Fructose 1,6-bisphosphate + H2O <=> D-Fructose 6-phosphate + Orthophosphate (R00762, EC 3.1.3.11). Catalysed by fructose-1,6-bisphosphatase I: PUNSTDRAFT_105041.

Further reactions
- Pyruvate + Thiamin diphosphate => 2-(alpha-Hydroxyethyl)thiamine diphosphate. Pyruvate + Thiamin diphosphate <=> 2-(alpha-Hydroxyethyl)thiamine diphosphate + CO2 (R00014, EC 1.2.4.1, 4.1.1.1). Catalysed by pyruvate dehydrogenase E1 component subunit alpha: PUNSTDRAFT_121236; pyruvate decarboxylase: PUNSTDRAFT_97634.
- 2-(alpha-Hydroxyethyl)thiamine diphosphate + Enzyme N6-(lipoyl)lysine <=> [Dihydrolipoyllysine-residue acetyltransferase] S-acetyldihydrolipoyllysine + Thiamin diphosphate (R03270, EC 1.2.4.1). Catalysed by pyruvate dehydrogenase E1 component subunit alpha: PUNSTDRAFT_121236.
- [Dihydrolipoyllysine-residue acetyltransferase] S-acetyldihydrolipoyllysine <=> Acetyl-CoA + Enzyme N6-(dihydrolipoyl)lysine. Acetyl-CoA + Enzyme N6-(dihydrolipoyl)lysine <=> CoA + [Dihydrolipoyllysine-residue acetyltransferase] S-acetyldihydrolipoyllysine (R02569, EC 2.3.1.12). Catalysed by pyruvate dehydrogenase E2 component (dihydrolipoyllysine-residue acetyltransferase): PUNSTDRAFT_80313.
- Enzyme N6-(dihydrolipoyl)lysine <=> Enzyme N6-(lipoyl)lysine. Enzyme N6-(dihydrolipoyl)lysine + NAD+ <=> Enzyme N6-(lipoyl)lysine + NADH + H+ (R07618, EC 1.8.1.4). Catalysed by dihydrolipoyl dehydrogenase: PUNSTDRAFT_146982.
- alpha-D-Glucose <=> beta-D-Glucose (R01602, EC 5.1.3.3). Catalysed by aldose 1-epimerase: PUNSTDRAFT_99734, PUNSTDRAFT_113365, PUNSTDRAFT_120866.
- beta-D-Glucose => beta-D-Glucose 6-phosphate. ATP + beta-D-Glucose <=> ADP + beta-D-Glucose 6-phosphate (R01600, EC 2.7.1.1). Catalysed by hexokinase: PUNSTDRAFT_81279, PUNSTDRAFT_64859.
- alpha-D-Glucose 6-phosphate <=> beta-D-Glucose 6-phosphate (R02739, EC 5.1.3.15, 5.3.1.9). Catalysed by glucose-6-phosphate 1-epimerase: PUNSTDRAFT_117428; glucose-6-phosphate isomerase: PUNSTDRAFT_87385.
- alpha-D-Glucose 6-phosphate <=> beta-D-Fructose 6-phosphate (R02740, EC 5.3.1.9). Catalysed by glucose-6-phosphate isomerase: PUNSTDRAFT_87385.
- Acetate => Acetyl-CoA. ATP + Acetate + CoA <=> AMP + Diphosphate + Acetyl-CoA (R00235, EC 6.2.1.1). Catalysed by acetyl-CoA synthetase: PUNSTDRAFT_56876.
- 2-(alpha-Hydroxyethyl)thiamine diphosphate => Acetaldehyde. Acetaldehyde + Thiamin diphosphate <=> 2-(alpha-Hydroxyethyl)thiamine diphosphate (R00755, EC 4.1.1.1). Catalysed by pyruvate decarboxylase: PUNSTDRAFT_97634.
- Acetaldehyde <=> Acetate. Acetaldehyde + NAD+ + H2O <=> Acetate + NADH + H+ (R00710, EC 1.2.1.3). Catalysed by aldehyde dehydrogenase (NAD+): PUNSTDRAFT_132791, PUNSTDRAFT_52933, PUNSTDRAFT_109421, PUNSTDRAFT_109337; aldehyde dehydrogenase family 7 member A1: PUNSTDRAFT_80903.
- Ethanol <=> Acetaldehyde. Ethanol + NADP+ <=> Acetaldehyde + NADPH + H+ (R00746, EC 1.1.1.2). Catalysed by alcohol dehydrogenase (NADP+): PUNSTDRAFT_89755, PUNSTDRAFT_75283.
- Ethanol <=> Acetaldehyde. Ethanol + NAD+ <=> Acetaldehyde + NADH + H+ (R00754, EC 1.1.1.1). Catalysed by S-(hydroxymethyl)glutathione dehydrogenase / alcohol dehydrogenase: PUNSTDRAFT_51019; alcohol dehydrogenase, propanol-preferring: PUNSTDRAFT_143118, PUNSTDRAFT_103311.
- D-Glucose 1-phosphate <=> alpha-D-Glucose 6-phosphate (R00959, EC 5.4.2.2). Catalysed by phosphoglucomutase: PUNSTDRAFT_93572.

Compounds on the reference map, across all species
Pyruvate; Acetyl-CoA; D-Glucose; Acetate; Oxaloacetate; Thiamin diphosphate; Phosphoenolpyruvate; Acetaldehyde; D-Fructose 6-phosphate; D-Glucose 1-phosphate; Glycerone phosphate; D-Glyceraldehyde 3-phosphate; (S)-Lactate; 3-Phospho-D-glycerate; beta-D-Glucose; 3-Phospho-D-glyceroyl phosphate; alpha-D-Glucose; D-Fructose 1,6-bisphosphate; Ethanol; 2-Phospho-D-glycerate; alpha-D-Glucose 6-phosphate; 2,3-Bisphospho-D-glycerate; beta-D-Glucose 6-phosphate; Salicin; 2-(alpha-Hydroxyethyl)thiamine diphosphate; Arbutin; Arbutin 6-phosphate; Salicin 6-phosphate; Enzyme N6-(lipoyl)lysine; Enzyme N6-(dihydrolipoyl)lysine; [Dihydrolipoyllysine-residue acetyltransferase] S-acetyldihydrolipoyllysine

Modules complete in this genome
- Glycolysis, core module involving three-carbon compounds (M00002)
- Gluconeogenesis, oxaloacetate => fructose-6P (M00003)
- Glycolysis (Embden-Meyerhof pathway), glucose => pyruvate (M00001)

Related pathways
- Citrate cycle (TCA cycle); Pentose phosphate pathway; Starch and sucrose metabolism; Pyruvate metabolism; Propanoate metabolism; Carbon fixation by Calvin cycle
